Acetyl-CoA biosynthesis in Secundilactobacillus odoratitofui DSM 19909 = JCM 15043

Class: Metabolic intermediate biosynthesis. Proteins placed by automatic annotation (unreviewed entries).

Sub-pathway: acetyl-CoA from acetate
Step 1 of 2: acetate kinase (EC 2.7.2.1). Genes: ackA (FD04_GL002127, A0A0R1LWC7), ackA (FD04_GL000161, A0A0R1LZF2), ackA (FD04_GL002194, A0A0R1M4I3)
  acetate + ATP = acetyl phosphate + ADP [RHEA:11352]
